Pathway: Pyruvate metabolism - Bradyrhizobium lupini
KEGG pathway blup00620
Organism: Bradyrhizobium lupini (Prokaryotes > Bacteria > Alphaproteobacteria > Bradyrhizobium)
Genes are placed on KEGG's reference pathway by orthology. The organism may not use every step.
Only part of this genome's gene assignments is listed here.
Class: Metabolism > Carbohydrate metabolism

## Phosphate acetyltransferase-acetate kinase pathway, acetyl-CoA => acetate (module M00579, complete in this genome)
(1) Acetyl-CoA <=> Acetyl phosphate. Acetyl-CoA + Orthophosphate <=> CoA + Acetyl phosphate (R00230, EC 2.3.1.8). Catalysed by phosphate acetyltransferase: AB3L03_28350.
(2) Acetyl phosphate <=> Acetate. ATP + Acetate <=> ADP + Acetyl phosphate (R00315, EC 2.7.2.1). Catalysed by acetate kinase: AB3L03_09130.

## C4-dicarboxylic acid cycle, NADP - malic enzyme type (module M00172, partly present)
(1) Phosphoenolpyruvate => Oxaloacetate. Orthophosphate + Oxaloacetate <=> H2O + Phosphoenolpyruvate + CO2 (R00345, EC 4.1.1.31). Catalysed by phosphoenolpyruvate carboxylase: ppc (AB3L03_06890).
(2) Oxaloacetate <=> (S)-Malate. Reaction R00343.
(3) (S)-Malate <=> Pyruvate + CO2. Reaction R00216.
(4) Pyruvate <=> Phosphoenolpyruvate. ATP + Pyruvate + Orthophosphate <=> AMP + Phosphoenolpyruvate + Diphosphate (R00206, EC 2.7.9.1). Catalysed by pyruvate, orthophosphate dikinase: ppdK (AB3L03_09015).

## Further reactions
- Pyruvate + Thiamin diphosphate => 2-(alpha-Hydroxyethyl)thiamine diphosphate. Pyruvate + Thiamin diphosphate <=> 2-(alpha-Hydroxyethyl)thiamine diphosphate + CO2 (R00014, EC 1.2.4.1). Catalysed by pyruvate dehydrogenase E1 component subunit alpha: pdhA (AB3L03_36510).
- 2-(alpha-Hydroxyethyl)thiamine diphosphate + Enzyme N6-(lipoyl)lysine <=> [Dihydrolipoyllysine-residue acetyltransferase] S-acetyldihydrolipoyllysine + Thiamin diphosphate (R03270, EC 1.2.4.1). Catalysed by pyruvate dehydrogenase E1 component subunit alpha: pdhA.
- Enzyme N6-(dihydrolipoyl)lysine <=> Enzyme N6-(lipoyl)lysine. Enzyme N6-(dihydrolipoyl)lysine + NAD+ <=> Enzyme N6-(lipoyl)lysine + NADH + H+ (R07618, EC 1.8.1.4). Catalysed by dihydrolipoyl dehydrogenase: lpdA (AB3L03_18550), lpdA (AB3L03_36540).
- Phosphoenolpyruvate => Pyruvate. ATP + Pyruvate <=> ADP + Phosphoenolpyruvate (R00200, EC 2.7.1.40). Catalysed by pyruvate kinase: pyk (AB3L03_24345).
- Acetyl-CoA => Acetoacetyl-CoA. 2 Acetyl-CoA <=> CoA + Acetoacetyl-CoA (R00238, EC 2.3.1.9). Catalysed by acetyl-CoA C-acetyltransferase: AB3L03_06975, AB3L03_09550, AB3L03_14875, AB3L03_28185.
- Acetyl-CoA => Malonyl-CoA. ATP + Acetyl-CoA + HCO3- <=> ADP + Orthophosphate + Malonyl-CoA (R00742, EC 6.4.1.2). Catalysed by acetyl-CoA carboxylase, biotin carboxylase subunit: accC (AB3L03_01485); acetyl-CoA carboxylase carboxyl transferase subunit beta: accD (AB3L03_17070); acetyl-CoA carboxylase biotin carboxyl carrier protein: accB (AB3L03_01480).
- Phosphoenolpyruvate => Pyruvate. Nucleoside triphosphate + Pyruvate <=> NDP + Phosphoenolpyruvate (R02320, EC 2.7.1.40). Catalysed by pyruvate kinase: pyk.
- (S)-Malate <=> Fumarate. (S)-Malate <=> Fumarate + H2O (R01082, EC 4.2.1.2). Catalysed by fumarate hydratase, class II: fumC (AB3L03_26730).
- Acetaldehyde <=> Acetate. Acetaldehyde + NAD+ + H2O <=> Acetate + NADH + H+ (R00710, EC 1.2.1.3). Catalysed by aldehyde dehydrogenase (NAD+): AB3L03_22045.
- Ethanol <=> Acetaldehyde. Ethanol + NAD+ <=> Acetaldehyde + NADH + H+ (R00754, EC 1.1.1.1). Catalysed by S-(hydroxymethyl)glutathione dehydrogenase / alcohol dehydrogenase: AB3L03_14425.
- (R)-S-Lactoylglutathione <=> Methylglyoxal. (R)-S-Lactoylglutathione <=> Glutathione + Methylglyoxal (R02530, EC 4.4.1.5). Catalysed by lactoylglutathione lyase: AB3L03_22585.

## Modules complete in this genome
- Phosphate acetyltransferase-acetate kinase pathway, acetyl-CoA => acetate (M00579)
